GDP-L-fucose biosynthesis via de novo pathway in Oenanthe oenanthe

Class: Nucleotide-sugar biosynthesis. Proteins placed by automatic annotation (unreviewed entries).

Sub-pathway: GDP-L-fucose from GDP-alpha-D-mannose
Step 1 of 2: GDP-mannose 4,6-dehydratase (EC 4.2.1.47). Genes: Gmds (OENOEN_R07189, A0A7L1EED2)
  GDP-alpha-D-mannose = GDP-4-dehydro-alpha-D-rhamnose + H2O [RHEA:23820]
Step 2 of 2: GDP-L-fucose synthase (EC 1.1.1.271). Genes: Tsta3 (OENOEN_R10222, A0A7L1EF31)
  GDP-beta-L-fucose + NADP(+) = GDP-4-dehydro-alpha-D-rhamnose + NADPH + H(+) [RHEA:18885]
